EMBL GEMs Geobacter bemidjiensis Bem: Fatty Acid Metabolism
Organism: Geobacter bemidjiensis Bem
3 reactions and 1 gene.
The model file names no subsystems; reactions are grouped by the subsystem or pathway that their identifiers have in BiGG, VMH, KEGG or MetaCyc, so a group may be only a fragment of its pathway.

1. Fatty acid synthase  n C140 (FAS140), EC 2.3.1.85
   Dodecanoate (n-C12:0) + 3 H+ + Malonyl-CoA + 2 NADPH -> CO2 + CoA + H2O + 2 NADP+ + Tetradecanoate (n-C14:0)  (cytosol)
   Genes: WP_012529463.1

2. PLIPA1E160, EC 3.1.1.32
   H2O + Phosphatidylethanolamine (dihexadecanoyl, n-C16:0) -> 2-Acyl-sn-glycero-3-phosphoethanolamine (n-C16:0) + H+ + Hexadecanoate (n-C16:0)  (cytosol)

3. PLIPA1E180, EC 3.1.1.32
   H2O + Phosphatidylethanolamine (dioctadecanoyl, n-C18:0) -> 2-Acyl-sn-glycero-3-phosphoethanolamine (n-C18:0) + H+ + Octadecanoate (n-C18:0)  (cytosol)